Dimethylallyl diphosphate biosynthesis in Prevotella communis

Class: Isoprenoid biosynthesis. Proteins placed by automatic annotation (unreviewed entries).

Sub-pathway: dimethylallyl diphosphate from (2E)-4-hydroxy-3-methylbutenyl diphosphate
Step 1 of 1: 4-hydroxy-3-methylbut-2-enyl diphosphate reductase (EC 1.17.7.4). Genes: ispH (SAMN04487901_10229, A0A1G7SWC3)
  dimethylallyl diphosphate + 2 oxidized [2Fe-2S]-[ferredoxin] + H2O = (2E)-4-hydroxy-3-methylbut-2-enyl diphosphate + 2 reduced [2Fe-2S]-[ferredoxin] + 2 H(+) [RHEA:24825]
  isopentenyl diphosphate + 2 oxidized [2Fe-2S]-[ferredoxin] + H2O = (2E)-4-hydroxy-3-methylbut-2-enyl diphosphate + 2 reduced [2Fe-2S]-[ferredoxin] + 2 H(+) [RHEA:24488]
